Organism: Paracoccus aurantiacus. Proteins placed by automatic annotation (unreviewed entries).

Member: 3-hydroxyisobutyrate dehydrogenase (EC 1.1.1.31). Genes: mmsB (FQV27_05385, A0A5C6SB90)
  3-hydroxy-2-methylpropanoate + NAD(+) = 2-methyl-3-oxopropanoate + NADH + H(+) [RHEA:17681]

Pathway: L-valine degradation (amino-acid degradation) in Paracoccus aurantiacus.
